Pathway: Polycomb repressive complex - Cephus cinctus (wheat stem sawfly)
KEGG pathway ccin03083
Organism: Cephus cinctus (wheat stem sawfly) (Eukaryotes > Animals > Insects > Hymenoptera)
The steps and any description are KEGG's general ones. This genome's genes are matched to them by orthology.
Class: Genetic Information Processing > Chromosome

## Genes
E(z) (107267176): histone-lysine N-methyltransferase E(z) isoform X1 [K11430; EC 2.1.1.356]
107267937: polycomb protein eed-B-like [K11462]
Su(z)12 (107264101): polycomb protein suz12-B isoform X2 [K11463]
Caf1-55 (107268522): probable histone-binding protein Caf1 isoform X2 [K10752]
Pcl (107267110): polycomb protein Pcl isoform X1 [K11485]
jing (107266877): zinc finger protein jing homolog [K17452]
Jarid2 (107273436): protein Jumonji isoform X1 [K11478]
calypso (107271339): ubiquitin carboxyl-terminal hydrolase calypso [K08588; EC 3.4.19.12]
Asx (107266159): polycomb protein Asx isoform X1 [K11471]
sxc (107269951): UDP-N-acetylglucosamine--peptide N-acetylglucosaminyltransferase 110 kDa subunit isoform X1 [K09667; EC 2.4.1.255]
Hcf (107269523): host cell factor [K14966]
107264719: transcriptional repressor protein YY1 isoform X1 [K09201]
FoxK (107264696): forkhead box protein K1 [K09404]
Sce (107265692): E3 ubiquitin-protein ligase RING1 [K10695; EC 2.3.2.27]
107271558: polycomb group protein Pc isoform X1 [K11455]
107271510: polyhomeotic-proximal chromatin protein isoform X1 [K11456]
Scm (107272269): polycomb protein Scm isoform X1 [K11461]
107270665: polycomb protein Sfmbt isoform X1 [K26269]
aurB (107271098): aurora kinase B [K11479; EC 2.7.11.1]
eff (107265317): ubiquitin-conjugating enzyme E2-17 kDa [K06689; EC 2.3.2.23]
Usp16-45 (107272314): ubiquitin carboxyl-terminal hydrolase 16 [K11844; EC 3.4.19.12]
RYBP (107264807): YY1-associated factor 2 [K11468]
Kdm2 (107266661): jmjC domain-containing histone demethylation protein 1 [K10276; EC 1.14.11.27]
SkpA (107272618): S-phase kinase-associated protein 1 isoform X1 [K03094]
Usp7 (107264686): ubiquitin carboxyl-terminal hydrolase 7 isoform X1 [K11838; EC 3.4.19.12]
l(3)73Ah (107271668): polycomb group RING finger protein 3 [K11488]
CkIIbeta (107268465): casein kinase II subunit beta isoform X1 [K03115]
wap (107274822): DDB1- and CUL4-associated factor 7 [K11805]
107269231: testis-expressed protein 10 homolog [K14827]
107266812: histone acetyltransferase p300 isoform X2 [K04498; EC 2.3.1.48]
Dp (107273800): transcription factor Dp-1 [K04683]
Max (107269012): protein max isoform X1 [K04453]
l(3)mbt (107272561): lethal(3)malignant brain tumor-like protein 3 isoform X1 [K24387]
wds (107272929): protein will die slowly [K14963]
HDAC1 (107264025): histone deacetylase Rpd3 [K06067; EC 3.5.1.98]
